Carbon fixation pathways in prokaryotes - Frankia alni
KEGG pathway fal00720
Organism: Frankia alni (Prokaryotes > Bacteria > Actinomycetota > Frankia)
Genes are placed on KEGG's reference pathway by orthology. The organism may not use every step.
Class: Metabolism > Energy metabolism

Carbon fixation is an important pathway for autotrophs living in various environments. Plants and cyanobacteria fix CO2 as organic compounds using solar energy mainly by the reductive pentose phosphate cycle (also called Calvin cycle, Calvin-Benson cycle, or Calvin-Benson-Bassham cycle). There are, at least, five additional carbon fixation pathways known to exist in autotrophic bacteria and archaea, which differ in reducing compounds, energy source, and oxygen sensitivity of enzymes. (i) The reductive citric acid cycle (Arnon-Buchanan cycle) is found in microaerophiles and anaerobes, such as green sulfur bacteria. In one complete turn of this cycle, four molecules of CO2 are fixed by the enzymes that are sensitive to oxygen, resulting in the production of one molecule of oxaloacetate, which is itself an intermediate of the cycle. (ii) The reductive acetyl-CoA pathway (Wood-Ljungdahl pathway) is found in strictly anaerobic bacteria and archaea (Proteobacteria, Planctomycetes, Spirochaetes, and Euryarchaeota), some of which are methane-forming. A bifunctional enzyme, carbon monoxide dehydrogenase/acetyl-CoA synthase, catalyzes the reactions from CO2 to CO and from CO2 to a methyl group, and then to generate acetyl-CoA. (iii) The 3-hydroxypropionate bicycle is found in some green non-sulphur bacteria of the family Chloroflexaceae. In one complete turn of this bicycle, three molecules of bicarbonate are converted into one molecule of pyruvate. In addition, this bicycle provides the secondary benefit of useful intermediates for biosynthesis: acetyl-CoA, glyoxylate, and succinyl-CoA. (iv) The hydroxypropionate-hydroxybutyrate cycle is found in aerobic Crenarchaeota, Acidianus, Metallosphaera, and Sulfolobales. Some of the intermediates and the carboxylation reactions are the same as in the 3-hydroxypropionate bicycle. One complete turn of this cycle generates two molecules of acetyl-CoA, one of which is reutilized in the the cycle and the other is removed for cell material biosynthesis. (v) The dicarboxylate-hydroxybutyrate cycle was named after its intermediates: succinate (a kind of dicarboxylate) and hydroxybutyrate. This cycle has been found only in Ignicoccus hospitals, a strictly anaerobic hyperthermophilic archaea. Recent genome study suggests that this cycle may exist in Desulfurococcales (to which Ignicoccus belongs) and Thermoproteales (a taxon close to the origin of archaea). The first half of the cycle, from acetyl-CoA to succinate-CoA, corresponds to the reductive citric acid cycle and the latter half of the cycle, from succinate-CoA to two molecules of acetyl-CoA, corresponds to the hydroxypropionate-hydroxybutyrate cycle.

Reductive citrate cycle (Arnon-Buchanan cycle) (module M00173, partly present)
Step 1: Acetyl-CoA => Pyruvate. 2 Reduced ferredoxin + Acetyl-CoA + CO2 + 2 H+ <=> 2 Oxidized ferredoxin + Pyruvate + CoA (R01196, EC 1.2.7.1, 1.2.7.11). Catalysed by 2-oxoglutarate/2-oxoacid ferredoxin oxidoreductase subunit alpha: FRAAL1051, FRAAL6799; 2-oxoglutarate/2-oxoacid ferredoxin oxidoreductase subunit beta: FRAAL1050, FRAAL6798; pyruvate-ferredoxin/flavodoxin oxidoreductase: FRAAL3253. Alternatively: Pyruvate + CoA + Oxidized flavodoxin <=> Acetyl-CoA + CO2 + Reduced flavodoxin (R10866, EC 1.2.8.1). Catalysed by pyruvate-ferredoxin/flavodoxin oxidoreductase: FRAAL3253.
Step 2: Pyruvate => Phosphoenolpyruvate. Reaction R00199 or R00206. No gene is listed for this step.
Step 3: Phosphoenolpyruvate => Oxaloacetate. Orthophosphate + Oxaloacetate <=> H2O + Phosphoenolpyruvate + CO2 (R00345, EC 4.1.1.31). Catalysed by phosphoenolpyruvate carboxylase: argE (FRAAL0594).
Alternative to steps 2-3: Pyruvate => Oxaloacetate. ATP + Pyruvate + HCO3- <=> ADP + Orthophosphate + Oxaloacetate (R00344, EC 6.4.1.1). Catalysed by pyruvate carboxylase: FRAAL0680.
Step 4: Oxaloacetate => (S)-Malate. (S)-Malate + NAD+ <=> Oxaloacetate + NADH + H+ (R00342, EC 1.1.1.37). Catalysed by malate dehydrogenase: mdh (FRAAL5612).
Step 5: (S)-Malate <=> Fumarate. (S)-Malate <=> Fumarate + H2O (R01082, EC 4.2.1.2). Catalysed by fumarate hydratase, class II: fumC (FRAAL6152).
Step 6: Fumarate <=> Succinate. Quinone + Succinate <=> Hydroquinone + Fumarate (R02164, EC 1.3.5.1). Catalysed by succinate dehydrogenase flavoprotein subunit: sdhA (FRAAL1188), sdhA (FRAAL5654); succinate dehydrogenase iron-sulfur subunit: sdhB (FRAAL1187), sdhB (FRAAL5655); succinate dehydrogenase cytochrome b subunit: sdhC (FRAAL1190), sdhC (FRAAL5653); succinate dehydrogenase membrane anchor subunit: sdhD (FRAAL1189).
Step 7: Succinate => Succinyl-CoA. ATP + Succinate + CoA <=> ADP + Orthophosphate + Succinyl-CoA (R00405, EC 6.2.1.5). Catalysed by succinyl-CoA synthetase alpha subunit: sucD (FRAAL1157); succinyl-CoA synthetase beta subunit: sucC (FRAAL1156).
Step 8: Succinyl-CoA => 2-Oxoglutarate. 2 Reduced ferredoxin + Succinyl-CoA + CO2 + 2 H+ <=> 2 Oxidized ferredoxin + 2-Oxoglutarate + CoA (R01197, EC 1.2.7.11, 1.2.7.3). Catalysed by 2-oxoglutarate/2-oxoacid ferredoxin oxidoreductase subunit alpha: FRAAL1051, FRAAL6799; 2-oxoglutarate/2-oxoacid ferredoxin oxidoreductase subunit beta: FRAAL1050, FRAAL6798.
Step 9: 2-Oxoglutarate => Isocitrate. Isocitrate + NADP+ <=> 2-Oxoglutarate + CO2 + NADPH + H+ (R00267, EC 1.1.1.42). Catalysed by isocitrate dehydrogenase: icd (FRAAL3297).
Step 10: Isocitrate => cis-Aconitate. Isocitrate <=> cis-Aconitate + H2O (R01900, EC 4.2.1.3). Catalysed by aconitate hydratase: acnA (FRAAL2064); aconitate hydratase 2 / 2-methylisocitrate dehydratase: FRAAL3285.
Step 11: cis-Aconitate => Citrate. Citrate <=> cis-Aconitate + H2O (R01325, EC 4.2.1.3). Catalysed by aconitate hydratase: acnA; aconitate hydratase 2 / 2-methylisocitrate dehydratase: FRAAL3285.
Step 12: Citrate => (3S)-Citryl-CoA. Reaction R01322. No gene is listed for this step.
Step 13: (3S)-Citryl-CoA => Oxaloacetate + Acetyl-CoA. Reaction R00354. No gene is listed for this step.

Further reactions
Acetyl-CoA => Malonyl-CoA. ATP + Acetyl-CoA + HCO3- <=> ADP + Orthophosphate + Malonyl-CoA (R00742, EC 6.4.1.2). Catalysed by acetyl-CoA carboxylase, biotin carboxylase subunit: accC (FRAAL3198); acetyl-CoA carboxylase biotin carboxyl carrier protein: accB (FRAAL3197), FRAAL6005.
Propanoyl-CoA => (S)-Methylmalonyl-CoA. ATP + Propanoyl-CoA + HCO3- <=> ADP + Orthophosphate + (S)-Methylmalonyl-CoA (R01859, EC 6.4.1.3). Catalysed by acetyl-CoA/propionyl-CoA/long-chain acyl-CoA carboxylase, biotin carboxylase, biotin carboxyl carrier protein: accC.
(S)-Methylmalonyl-CoA => (R)-Methylmalonyl-CoA. (R)-Methylmalonyl-CoA <=> (S)-Methylmalonyl-CoA (R02765, EC 5.1.99.1). Catalysed by methylmalonyl-CoA/ethylmalonyl-CoA epimerase: FRAAL4275.
(R)-Methylmalonyl-CoA <=> Succinyl-CoA (R00833, EC 5.4.99.2). Catalysed by methylmalonyl-CoA mutase: mutB (FRAAL4950), mutA (FRAAL4951).
Acetoacetyl-CoA => Acetyl-CoA. 2 Acetyl-CoA <=> CoA + Acetoacetyl-CoA (R00238, EC 2.3.1.9). Catalysed by acetyl-CoA C-acetyltransferase: FRAAL2509, FRAAL2618, FRAAL3092, FRAAL3517, FRAAL3973, FRAAL4765, atoB (FRAAL5910), FRAAL6774.
10-Formyltetrahydrofolate => 5,10-Methenyltetrahydrofolate. 5,10-Methenyltetrahydrofolate + H2O <=> 10-Formyltetrahydrofolate + H+ (R01655, EC 3.5.4.9). Catalysed by methylenetetrahydrofolate dehydrogenase (NADP+) / methenyltetrahydrofolate cyclohydrolase: folD (FRAAL2298), folD (FRAAL4216).
5,10-Methenyltetrahydrofolate => 5,10-Methylenetetrahydrofolate. 5,10-Methylenetetrahydrofolate + NADP+ <=> 5,10-Methenyltetrahydrofolate + NADPH (R01220, EC 1.5.1.5). Catalysed by methylenetetrahydrofolate dehydrogenase (NADP+) / methenyltetrahydrofolate cyclohydrolase: folD.
5,10-Methylenetetrahydrofolate => 5-Methyltetrahydrofolate. 5-Methyltetrahydrofolate + NAD+ <=> 5,10-Methylenetetrahydrofolate + NADH + H+ (R07168, EC 1.5.1.54). Catalysed by methylenetetrahydrofolate reductase (NADH): metF (FRAAL2163).
Acetyl phosphate <=> Acetate. ATP + Acetate <=> ADP + Acetyl phosphate (R00315, EC 2.7.2.1). Catalysed by acetate kinase: ackA (FRAAL5741).
Acetate => Acetyl-CoA. ATP + Acetate + CoA <=> AMP + Diphosphate + Acetyl-CoA (R00235, EC 6.2.1.1). Catalysed by acetyl-CoA synthetase: acs (FRAAL5886).
